Clusters of the STRING functional association network
Organism: Psychrobacter pasteurii

Mixed, incl. Nickel cation binding, and FKBP-type peptidyl-prolyl cis-trans isomerase: SJM36279.1 (Hypothetical protein); SJM36569.1 (SCP-2 sterol transfer family protein); SJM36613.1 (HupE / UreJ protein); ureG (Urease accessory protein UreG); ureF (Urease accessory protein UreF); ureE (Urease accessory protein UreE); ureC1 (Urease subunit alpha 1); ureB (Urease subunit beta); ureA (Urease subunit gamma); ureD (Urease accessory protein UreD); yhdN (General stress protein 69); fkpB (FKBP-type 16 kDa peptidyl-prolyl cis-trans isomerase); slyD (FKBP-type peptidyl-prolyl cis-trans isomerase SlyD); SJM38078.1 (Hypothetical protein); prlC (Oligopeptidase A); SJM38416.1 (Transposase IS200 like protein); SJM38441.1 (Hypothetical protein); SJM38442.1 (Hypothetical protein); SJM38443.1 (Hypothetical protein); ttcA (tRNA 2-thiocytidine biosynthesis protein TtcA)
Nickel cation binding, and FKBP-type peptidyl-prolyl cis-trans isomerase: SJM36279.1 (Hypothetical protein); SJM36613.1 (HupE / UreJ protein); ureG (Urease accessory protein UreG); ureF (Urease accessory protein UreF); ureE (Urease accessory protein UreE); ureC1 (Urease subunit alpha 1); ureB (Urease subunit beta); ureA (Urease subunit gamma); ureD (Urease accessory protein UreD); yhdN (General stress protein 69); fkpB (FKBP-type 16 kDa peptidyl-prolyl cis-trans isomerase); slyD (FKBP-type peptidyl-prolyl cis-trans isomerase SlyD); SJM38416.1 (Transposase IS200 like protein)
Nickel cation binding: ureG (Urease accessory protein UreG); ureF (Urease accessory protein UreF); ureE (Urease accessory protein UreE); ureC1 (Urease subunit alpha 1); ureB (Urease subunit beta); ureA (Urease subunit gamma)
Mixed, incl. SCP2 sterol-binding domain superfamily, and tRNA(Ile)-lysidine/2-thiocytidine synthase, N-terminal: SJM36569.1 (SCP-2 sterol transfer family protein); SJM38441.1 (Hypothetical protein); SJM38442.1 (Hypothetical protein); SJM38443.1 (Hypothetical protein); ttcA (tRNA 2-thiocytidine biosynthesis protein TtcA)
Mixed, incl. Na+/H+ antiporter family, and ABC transporter substrate binding protein: nhaC_1 (Na(+)/H(+) antiporter NhaC); nhaC_2 (Na(+)/H(+) antiporter NhaC); SJM36532.1 (Putative transporter); SJM36534.1 (ABC transporter substrate binding protein); SJM36535.1 (ABC transporter substrate binding protein); SJM36536.1 (Branched-chain amino acid transport system / permease component); yxdL (ABC transporter ATP-binding protein YxdL); ansA (L-asparaginase 1); nhaC_3 (Na(+)/H(+) antiporter NhaC); dtpT (Di-/tripeptide transporter); SJM37392.1 (Hypothetical protein); lnt_1 (Apolipoprotein N-acyltransferase); mleN_2 (Malate-2H(+)/Na(+)-lactate antiporter); SJM37929.1 (Hypothetical protein); SJM37930.1 (Aspartate racemase); SJM37931.1 (Putative acetyltransferase); SJM37932.1 (Hypothetical protein); SJM37933.1 (Hypothetical protein); SJM37934.1 (Hypothetical protein); ygaZ (Inner membrane protein YgaZ); SJM38040.1 (Branched-chain amino acid transport protein (AzlD)); aspA (Aspartate ammonia-lyase); SJM38042.1 (Hypothetical protein)
Mixed, incl. ABC transporter substrate binding protein, and Alanine, aspartate and glutamate metabolism: SJM36532.1 (Putative transporter); SJM36534.1 (ABC transporter substrate binding protein); SJM36535.1 (ABC transporter substrate binding protein); SJM36536.1 (Branched-chain amino acid transport system / permease component); yxdL (ABC transporter ATP-binding protein YxdL); ansA (L-asparaginase 1); SJM37929.1 (Hypothetical protein); SJM37930.1 (Aspartate racemase); SJM37931.1 (Putative acetyltransferase); SJM37932.1 (Hypothetical protein); SJM37933.1 (Hypothetical protein); SJM37934.1 (Hypothetical protein); ygaZ (Inner membrane protein YgaZ); SJM38040.1 (Branched-chain amino acid transport protein (AzlD)); aspA (Aspartate ammonia-lyase); SJM38042.1 (Hypothetical protein)
Mostly uncharacterized, incl. Valine transport, and Asp/Glu racemase: ansA (L-asparaginase 1); SJM37929.1 (Hypothetical protein); SJM37930.1 (Aspartate racemase); SJM37931.1 (Putative acetyltransferase); SJM37932.1 (Hypothetical protein); SJM37933.1 (Hypothetical protein); SJM37934.1 (Hypothetical protein); ygaZ (Inner membrane protein YgaZ); SJM38040.1 (Branched-chain amino acid transport protein (AzlD)); aspA (Aspartate ammonia-lyase); SJM38042.1 (Hypothetical protein)
Mixed, incl. Valine transport, and Asp/Glu racemase: ansA (L-asparaginase 1); SJM37930.1 (Aspartate racemase); ygaZ (Inner membrane protein YgaZ); SJM38040.1 (Branched-chain amino acid transport protein (AzlD)); aspA (Aspartate ammonia-lyase); SJM38042.1 (Hypothetical protein)
Acetyltransferase (GNAT) family, and Coiled coil: SJM37929.1 (Hypothetical protein); SJM37931.1 (Putative acetyltransferase); SJM37932.1 (Hypothetical protein); SJM37933.1 (Hypothetical protein); SJM37934.1 (Hypothetical protein)
ABC transporter substrate binding protein, and Gluconate transporter: SJM36532.1 (Putative transporter); SJM36534.1 (ABC transporter substrate binding protein); SJM36535.1 (ABC transporter substrate binding protein); SJM36536.1 (Branched-chain amino acid transport system / permease component); yxdL (ABC transporter ATP-binding protein YxdL)
Na+/H+ antiporter family, and Solute:proton symporter activity: nhaC_1 (Na(+)/H(+) antiporter NhaC); nhaC_2 (Na(+)/H(+) antiporter NhaC); nhaC_3 (Na(+)/H(+) antiporter NhaC); dtpT (Di-/tripeptide transporter); SJM37392.1 (Hypothetical protein); lnt_1 (Apolipoprotein N-acyltransferase); mleN_2 (Malate-2H(+)/Na(+)-lactate antiporter)
Ceramidase activity, and NAD(P)H-binding: SJM37783.1 (Neutral ceramidase precursor); SJM38153.1 (NAD dependent epimerase/dehydratase family protein); SJM38154.1 (Hypothetical protein); SJM38424.1 (Neutral ceramidase precursor); SJM38438.1 (Fatty acid hydroxylase superfamily protein)
Mixed, incl. RarD protein, and LysE type translocator: corC_1 (Magnesium and cobalt efflux protein CorC); SJM36109.1 (Hypothetical protein); SJM36334.1 (Z-ring-associated protein); smc_1 (Chromosome partition protein Smc); guaD (Guanine deaminase); rhtB (Homoserine/homoserine lactone efflux protein); SJM36577.1 (Hypothetical protein); SJM36578.1 (Hypothetical protein); argO (Arginine exporter protein ArgO); SJM37107.1 (Hypothetical protein); nhaA (Na(+)/H(+) antiporter NhaA); SJM37109.1 (Hypothetical protein); SJM37110.1 (Membrane-bound lysozyme-inhibitor of c-type lysozyme); SJM37254.1 (EamA-like transporter family protein); SJM37256.1 (Hypothetical protein); mdtK (Multidrug resistance protein MdtK)
RarD protein, and CNNM, transmembrane domain: corC_1 (Magnesium and cobalt efflux protein CorC); SJM36109.1 (Hypothetical protein); SJM37254.1 (EamA-like transporter family protein); SJM37256.1 (Hypothetical protein); mdtK (Multidrug resistance protein MdtK)
Mixed, incl. Regulation of pH, and Lysozyme inhibitor activity: SJM36577.1 (Hypothetical protein); SJM36578.1 (Hypothetical protein); argO (Arginine exporter protein ArgO); SJM37107.1 (Hypothetical protein); nhaA (Na(+)/H(+) antiporter NhaA); SJM37109.1 (Hypothetical protein); SJM37110.1 (Membrane-bound lysozyme-inhibitor of c-type lysozyme)
Carotenoid biosynthesis, and DNA integration: SJM36286.1 (Putative transposase DNA-binding domain protein); SJM36340.1 (Hypothetical protein); SJM36371.1 (Putative transposase DNA-binding domain protein); SJM36400.1 (Putative transposase); SJM36589.1 (Putative transposase DNA-binding domain protein); SJM36590.1 (Putative transposase); SJM36601.1 (Putative transposase DNA-binding domain protein); SJM36632.1 (Hypothetical protein); SJM36911.1 (Hypothetical protein); SJM36924.1 (Putative transposase); SJM36961.1 (Putative transposase DNA-binding domain protein); SJM36997.1 (Putative transposase DNA-binding domain protein); SJM37071.1 (Putative transposase DNA-binding domain protein); SJM37233.1 (Hypothetical protein); SJM37234.1 (Putative transposase DNA-binding domain protein); SJM37291.1 (Putative transposase); SJM37328.1 (Putative transposase DNA-binding domain protein); SJM37643.1 (Hypothetical protein); SJM37729.1 (Putative transposase DNA-binding domain protein); SJM37736.1 (Putative transposase); SJM37738.1 (Putative transposase); tnsE (Transposon Tn7 transposition protein TnsE); SJM37767.1 (Hypothetical protein); tnsC (Transposon Tn7 transposition protein TnsC); tnsB (Transposon Tn7 transposition protein TnsB); tnsA (Transposon Tn7 transposition protein TnsA); SJM37793.1 (Hypothetical protein); SJM37794.1 (Transposase IS200 like protein); SJM37795.1 (Helix-turn-helix domain protein); SJM37796.1 (Putative transposase); SJM37797.1 (Hypothetical protein); SJM37850.1 (Hypothetical protein); SJM37851.1 (Putative transposase DNA-binding domain protein); SJM37909.1 (Hypothetical protein); SJM38091.1 (Hypothetical protein); ppsR (Phosphoenolpyruvate synthase regulatory protein); SJM38145.1 (Putative transposase DNA-binding domain protein); SJM38195.1 (Hypothetical protein); SJM38196.1 (Beta-lactamase); SJM38197.1 (Hypothetical protein); SJM38256.1 (Hypothetical protein); SJM38257.1 (Hypothetical protein); SJM38347.1 (Hypothetical protein); SJM38348.1 (Hypothetical protein); SJM38364.1 (Putative transposase); SJM38397.1 (Putative transposase); SJM38403.1 (Putative transposase DNA-binding domain protein); SJM38490.1 (Hypothetical protein)
Carotenoid biosynthesis, and DNA integration: SJM36286.1 (Putative transposase DNA-binding domain protein); SJM36340.1 (Hypothetical protein); SJM36371.1 (Putative transposase DNA-binding domain protein); SJM36400.1 (Putative transposase); SJM36589.1 (Putative transposase DNA-binding domain protein); SJM36590.1 (Putative transposase); SJM36601.1 (Putative transposase DNA-binding domain protein); SJM36632.1 (Hypothetical protein); SJM36924.1 (Putative transposase); SJM36961.1 (Putative transposase DNA-binding domain protein); SJM36997.1 (Putative transposase DNA-binding domain protein); SJM37071.1 (Putative transposase DNA-binding domain protein); SJM37233.1 (Hypothetical protein); SJM37234.1 (Putative transposase DNA-binding domain protein); SJM37291.1 (Putative transposase); SJM37328.1 (Putative transposase DNA-binding domain protein); SJM37643.1 (Hypothetical protein); SJM37729.1 (Putative transposase DNA-binding domain protein); SJM37736.1 (Putative transposase); SJM37738.1 (Putative transposase); SJM37793.1 (Hypothetical protein); SJM37794.1 (Transposase IS200 like protein); SJM37795.1 (Helix-turn-helix domain protein); SJM37796.1 (Putative transposase); SJM37797.1 (Hypothetical protein); SJM37850.1 (Hypothetical protein); SJM37851.1 (Putative transposase DNA-binding domain protein); SJM37909.1 (Hypothetical protein); SJM38091.1 (Hypothetical protein); ppsR (Phosphoenolpyruvate synthase regulatory protein); SJM38145.1 (Putative transposase DNA-binding domain protein); SJM38195.1 (Hypothetical protein); SJM38196.1 (Beta-lactamase); SJM38197.1 (Hypothetical protein); SJM38364.1 (Putative transposase); SJM38397.1 (Putative transposase); SJM38403.1 (Putative transposase DNA-binding domain protein); SJM38490.1 (Hypothetical protein)
Carotenoid biosynthesis, and HUH transposase Y1 type: SJM36286.1 (Putative transposase DNA-binding domain protein); SJM36340.1 (Hypothetical protein); SJM36371.1 (Putative transposase DNA-binding domain protein); SJM36400.1 (Putative transposase); SJM36589.1 (Putative transposase DNA-binding domain protein); SJM36590.1 (Putative transposase); SJM36601.1 (Putative transposase DNA-binding domain protein); SJM36632.1 (Hypothetical protein); SJM36924.1 (Putative transposase); SJM36961.1 (Putative transposase DNA-binding domain protein); SJM36997.1 (Putative transposase DNA-binding domain protein); SJM37071.1 (Putative transposase DNA-binding domain protein); SJM37291.1 (Putative transposase); SJM37328.1 (Putative transposase DNA-binding domain protein); SJM37643.1 (Hypothetical protein); SJM37729.1 (Putative transposase DNA-binding domain protein); SJM37736.1 (Putative transposase); SJM37738.1 (Putative transposase); SJM37793.1 (Hypothetical protein); SJM37794.1 (Transposase IS200 like protein); SJM37795.1 (Helix-turn-helix domain protein); SJM37796.1 (Putative transposase); SJM37797.1 (Hypothetical protein); SJM37850.1 (Hypothetical protein); SJM37851.1 (Putative transposase DNA-binding domain protein); SJM37909.1 (Hypothetical protein); SJM38091.1 (Hypothetical protein); SJM38364.1 (Putative transposase); SJM38397.1 (Putative transposase); SJM38403.1 (Putative transposase DNA-binding domain protein); SJM38490.1 (Hypothetical protein)
Carotenoid biosynthesis: SJM36286.1 (Putative transposase DNA-binding domain protein); SJM36340.1 (Hypothetical protein); SJM36371.1 (Putative transposase DNA-binding domain protein); SJM36400.1 (Putative transposase); SJM36589.1 (Putative transposase DNA-binding domain protein); SJM36590.1 (Putative transposase); SJM36601.1 (Putative transposase DNA-binding domain protein); SJM36632.1 (Hypothetical protein); SJM36924.1 (Putative transposase); SJM36961.1 (Putative transposase DNA-binding domain protein); SJM36997.1 (Putative transposase DNA-binding domain protein); SJM37071.1 (Putative transposase DNA-binding domain protein); SJM37291.1 (Putative transposase); SJM37328.1 (Putative transposase DNA-binding domain protein); SJM37643.1 (Hypothetical protein); SJM37729.1 (Putative transposase DNA-binding domain protein); SJM37736.1 (Putative transposase); SJM37738.1 (Putative transposase); SJM37850.1 (Hypothetical protein); SJM37851.1 (Putative transposase DNA-binding domain protein); SJM37909.1 (Hypothetical protein); SJM38091.1 (Hypothetical protein); SJM38364.1 (Putative transposase); SJM38397.1 (Putative transposase); SJM38403.1 (Putative transposase DNA-binding domain protein); SJM38490.1 (Hypothetical protein)
Transposase IS605, OrfB, C-terminal, and Tc1-like transposase, DDE domain: SJM36286.1 (Putative transposase DNA-binding domain protein); SJM36340.1 (Hypothetical protein); SJM36400.1 (Putative transposase); SJM36589.1 (Putative transposase DNA-binding domain protein); SJM36590.1 (Putative transposase); SJM36601.1 (Putative transposase DNA-binding domain protein); SJM36924.1 (Putative transposase); SJM36961.1 (Putative transposase DNA-binding domain protein); SJM36997.1 (Putative transposase DNA-binding domain protein); SJM37071.1 (Putative transposase DNA-binding domain protein); SJM37328.1 (Putative transposase DNA-binding domain protein); SJM37729.1 (Putative transposase DNA-binding domain protein); SJM37736.1 (Putative transposase); SJM37738.1 (Putative transposase); SJM37850.1 (Hypothetical protein); SJM37851.1 (Putative transposase DNA-binding domain protein); SJM38364.1 (Putative transposase); SJM38403.1 (Putative transposase DNA-binding domain protein)
Transposase IS605, OrfB, C-terminal: SJM36286.1 (Putative transposase DNA-binding domain protein); SJM36589.1 (Putative transposase DNA-binding domain protein); SJM36590.1 (Putative transposase); SJM36924.1 (Putative transposase); SJM36961.1 (Putative transposase DNA-binding domain protein); SJM36997.1 (Putative transposase DNA-binding domain protein); SJM37071.1 (Putative transposase DNA-binding domain protein); SJM37328.1 (Putative transposase DNA-binding domain protein); SJM37729.1 (Putative transposase DNA-binding domain protein); SJM37850.1 (Hypothetical protein); SJM38403.1 (Putative transposase DNA-binding domain protein)
Transposase IS605, OrfB, C-terminal: SJM36589.1 (Putative transposase DNA-binding domain protein); SJM36590.1 (Putative transposase); SJM36961.1 (Putative transposase DNA-binding domain protein); SJM36997.1 (Putative transposase DNA-binding domain protein); SJM37071.1 (Putative transposase DNA-binding domain protein); SJM37729.1 (Putative transposase DNA-binding domain protein)
Tc1-like transposase, DDE domain, and DDE transposase sub-family: SJM36340.1 (Hypothetical protein); SJM37736.1 (Putative transposase); SJM37738.1 (Putative transposase); SJM37851.1 (Putative transposase DNA-binding domain protein); SJM38364.1 (Putative transposase)
Carotenoid biosynthesis, and DNA integration: SJM36371.1 (Putative transposase DNA-binding domain protein); SJM37643.1 (Hypothetical protein); SJM37909.1 (Hypothetical protein); SJM38397.1 (Putative transposase); SJM38490.1 (Hypothetical protein)
Mixed, incl. HUH transposase Y1 type, and Putative multidrug resistance efflux transporter: SJM37793.1 (Hypothetical protein); SJM37794.1 (Transposase IS200 like protein); SJM37795.1 (Helix-turn-helix domain protein); SJM37796.1 (Putative transposase); SJM37797.1 (Hypothetical protein)
Mixed, incl. Microtubule, and Domain of unknown function (DUF305): SJM36911.1 (Hypothetical protein); tnsE (Transposon Tn7 transposition protein TnsE); SJM37767.1 (Hypothetical protein); tnsC (Transposon Tn7 transposition protein TnsC); tnsB (Transposon Tn7 transposition protein TnsB); tnsA (Transposon Tn7 transposition protein TnsA); SJM38256.1 (Hypothetical protein); SJM38257.1 (Hypothetical protein); SJM38347.1 (Hypothetical protein); SJM38348.1 (Hypothetical protein)
Mixed, incl. tRNA endonuclease-like domain superfamily, and Integrase, catalytic core: tnsE (Transposon Tn7 transposition protein TnsE); SJM37767.1 (Hypothetical protein); tnsC (Transposon Tn7 transposition protein TnsC); tnsB (Transposon Tn7 transposition protein TnsB); tnsA (Transposon Tn7 transposition protein TnsA)
Oxidative phosphorylation, and Cytochrome c: ptrA (Protease 3 precursor); SJM36234.1 (Peptidase M16 inactive domain protein); SJM36271.1 (Membrane bound YbgT-like protein); cydB (Cytochrome bd-I ubiquinol oxidase subunit 2); cydA (Cytochrome bd ubiquinol oxidase subunit 1); cydD (ATP-binding/permease protein CydD); SJM36275.1 (Putative ABC transporter ATP-binding protein); cc4 (Cytochrome c4 precursor); SJM36465.1 (Cytochrome c2); rsmI (Ribosomal RNA small subunit methyltransferase I); SJM36475.1 (Hypothetical protein); SJM36476.1 (Outer membrane lipoprotein); nlhH (Carboxylesterase NlhH); SJM36478.1 (Transcriptional regulator BolA); nuoN (NADH-quinone oxidoreductase subunit N); nuoM (NADH-quinone oxidoreductase subunit M); nuoL (NADH-quinone oxidoreductase subunit L); nuoK (NADH-quinone oxidoreductase subunit K); nuoJ (NADH-quinone oxidoreductase subunit J); nuoI (NADH-quinone oxidoreductase subunit I); nuoH (NADH-quinone oxidoreductase subunit H); nuoG (NADH-quinone oxidoreductase subunit G); nuoF (NADH-quinone oxidoreductase subunit F); nuoE (NADH-quinone oxidoreductase subunit E); nuoC (NADH-quinone oxidoreductase subunit C/D); nuoB (NADH-quinone oxidoreductase subunit B); ndhC (NAD(P)H-quinone oxidoreductase subunit 3); SJM36570.1 (Hypothetical protein); SJM36571.1 (Cytochrome C oxidase, mono-heme subunit/FixO); SJM36572.1 (Cbb3-type cytochrome oxidase component FixQ); ccoP2 (Cbb3-type cytochrome c oxidase subunit CcoP2); SJM36574.1 (Ubp3 associated protein Bre5); petA (Ubiquinol-cytochrome c reductase iron-sulfur subunit); petB (Cytochrome b); petC (Cytochrome c1 precursor); cycA (Cytochrome c-552 precursor); fdhC (Fructose dehydrogenase cytochrome subunit precursor); SJM37676.1 (Gluconate 2-dehydrogenase cytochrome c subunit precursor); soxA_1 (SoxAX cytochrome complex subunit A precursor); fdx_1 (Ferredoxin); SJM37712.1 (Short chain dehydrogenase); pacS (Putative copper-transporting ATPase PacS); SJM38009.1 (Hypothetical protein); SJM38010.1 (Cytochrome oxidase maturation protein cbb3-type); blh_2 (Beta-lactamase hydrolase-like protein); fdx_3 (Ferredoxin); norB (Nitric oxide reductase subunit B); soxA_2 (SoxAX cytochrome complex subunit A precursor); SJM38414.1 (Hypothetical protein)
Mixed, incl. IS607-like transposase, catalytic domain, and Helix-turn-helix domain: SJM36084.1 (Putative transposase DNA-binding domain protein); SJM36085.1 (Magnesium transporter MgtE); SJM36825.1 (Hypothetical protein); SJM36826.1 (Helix-turn-helix domain protein); mscS_2 (Small-conductance mechanosensitive channel); SJM36849.1 (Putative transposase); SJM36850.1 (Hypothetical protein); SJM36852.1 (Hypothetical protein)
Oxidative phosphorylation, and Cytochrome c: ptrA (Protease 3 precursor); SJM36234.1 (Peptidase M16 inactive domain protein); SJM36271.1 (Membrane bound YbgT-like protein); cydB (Cytochrome bd-I ubiquinol oxidase subunit 2); cydA (Cytochrome bd ubiquinol oxidase subunit 1); cydD (ATP-binding/permease protein CydD); SJM36275.1 (Putative ABC transporter ATP-binding protein); cc4 (Cytochrome c4 precursor); SJM36465.1 (Cytochrome c2); nuoN (NADH-quinone oxidoreductase subunit N); nuoM (NADH-quinone oxidoreductase subunit M); nuoL (NADH-quinone oxidoreductase subunit L); nuoK (NADH-quinone oxidoreductase subunit K); nuoJ (NADH-quinone oxidoreductase subunit J); nuoI (NADH-quinone oxidoreductase subunit I); nuoH (NADH-quinone oxidoreductase subunit H); nuoG (NADH-quinone oxidoreductase subunit G); nuoF (NADH-quinone oxidoreductase subunit F); nuoE (NADH-quinone oxidoreductase subunit E); nuoC (NADH-quinone oxidoreductase subunit C/D); nuoB (NADH-quinone oxidoreductase subunit B); ndhC (NAD(P)H-quinone oxidoreductase subunit 3); SJM36570.1 (Hypothetical protein); SJM36571.1 (Cytochrome C oxidase, mono-heme subunit/FixO); SJM36572.1 (Cbb3-type cytochrome oxidase component FixQ); ccoP2 (Cbb3-type cytochrome c oxidase subunit CcoP2); SJM36574.1 (Ubp3 associated protein Bre5); petA (Ubiquinol-cytochrome c reductase iron-sulfur subunit); petB (Cytochrome b); petC (Cytochrome c1 precursor); cycA (Cytochrome c-552 precursor); fdhC (Fructose dehydrogenase cytochrome subunit precursor); SJM37676.1 (Gluconate 2-dehydrogenase cytochrome c subunit precursor); soxA_1 (SoxAX cytochrome complex subunit A precursor); fdx_1 (Ferredoxin); SJM37712.1 (Short chain dehydrogenase); pacS (Putative copper-transporting ATPase PacS); SJM38009.1 (Hypothetical protein); SJM38010.1 (Cytochrome oxidase maturation protein cbb3-type); blh_2 (Beta-lactamase hydrolase-like protein); fdx_3 (Ferredoxin); norB (Nitric oxide reductase subunit B); soxA_2 (SoxAX cytochrome complex subunit A precursor); SJM38414.1 (Hypothetical protein)
Oxidative phosphorylation: ptrA (Protease 3 precursor); SJM36234.1 (Peptidase M16 inactive domain protein); SJM36271.1 (Membrane bound YbgT-like protein); cydB (Cytochrome bd-I ubiquinol oxidase subunit 2); cydA (Cytochrome bd ubiquinol oxidase subunit 1); cydD (ATP-binding/permease protein CydD); SJM36275.1 (Putative ABC transporter ATP-binding protein); SJM36465.1 (Cytochrome c2); nuoN (NADH-quinone oxidoreductase subunit N); nuoM (NADH-quinone oxidoreductase subunit M); nuoL (NADH-quinone oxidoreductase subunit L); nuoK (NADH-quinone oxidoreductase subunit K); nuoJ (NADH-quinone oxidoreductase subunit J); nuoI (NADH-quinone oxidoreductase subunit I); nuoH (NADH-quinone oxidoreductase subunit H); nuoG (NADH-quinone oxidoreductase subunit G); nuoF (NADH-quinone oxidoreductase subunit F); nuoE (NADH-quinone oxidoreductase subunit E); nuoC (NADH-quinone oxidoreductase subunit C/D); nuoB (NADH-quinone oxidoreductase subunit B); ndhC (NAD(P)H-quinone oxidoreductase subunit 3); petA (Ubiquinol-cytochrome c reductase iron-sulfur subunit); petB (Cytochrome b); petC (Cytochrome c1 precursor); fdx_1 (Ferredoxin); SJM37712.1 (Short chain dehydrogenase); fdx_3 (Ferredoxin); SJM38414.1 (Hypothetical protein)
Mixed, incl. Integrase, DNA-binding domain, and Transglycosylase SLT domain: SJM36060.1 (Hypothetical protein); intA_1 (Prophage CP4-57 integrase); intS_1 (Putative prophage CPS-53 integrase); mltB_1 (Membrane-bound lytic murein transglycosylase B precursor); SJM36901.1 (Putative transposase DNA-binding domain protein); mltB_2 (Membrane-bound lytic murein transglycosylase B precursor); SJM36945.1 (Integrase core domain protein); SJM36946.1 (Hypothetical protein); SJM37726.1 (Hypothetical protein); intS_2 (Putative prophage CPS-53 integrase); SJM37948.1 (Site-specific tyrosine recombinase XerS); blc (Outer membrane lipoprotein Blc precursor); SJM37970.1 (Hemin uptake protein hemP); SJM38298.1 (Hypothetical protein); SJM38299.1 (Hypothetical protein); SJM38300.1 (Hypothetical protein); higA (Antitoxin HigA); bin3 (Putative transposon Tn552 DNA-invertase bin3); SJM38303.1 (Hypothetical protein)
Mixed, incl. Integrase, DNA-binding domain, and Transglycosylase SLT domain: intA_1 (Prophage CP4-57 integrase); intS_1 (Putative prophage CPS-53 integrase); mltB_1 (Membrane-bound lytic murein transglycosylase B precursor); SJM36901.1 (Putative transposase DNA-binding domain protein); mltB_2 (Membrane-bound lytic murein transglycosylase B precursor); intS_2 (Putative prophage CPS-53 integrase); SJM37948.1 (Site-specific tyrosine recombinase XerS); blc (Outer membrane lipoprotein Blc precursor); SJM37970.1 (Hemin uptake protein hemP); bin3 (Putative transposon Tn552 DNA-invertase bin3); SJM38303.1 (Hypothetical protein)
